Pathway: Amino sugar and nucleotide sugar metabolism - Mammaliicoccus stepanovicii
KEGG pathway sste00520
Organism: Mammaliicoccus stepanovicii (Prokaryotes > Bacteria > Bacilli > Mammaliicoccus)
Genes are placed on KEGG's reference pathway by orthology. The organism may not use every step.
Class: Metabolism > Glycan biosynthesis and metabolism

[UDP-MurNAc biosynthesis, Fru-6P => UDP-MurNAc (module M00995, complete in this genome)]
1) D-Fructose 6-phosphate => D-Glucosamine 6-phosphate. L-Glutamine + D-Fructose 6-phosphate <=> L-Glutamate + D-Glucosamine 6-phosphate (R00768, EC 2.6.1.16). Catalysed by glutamine---fructose-6-phosphate transaminase (isomerizing): glmS (SAMEA4384403_0368).
2) D-Glucosamine 6-phosphate <=> alpha-D-Glucosamine 1-phosphate. alpha-D-Glucosamine 1-phosphate <=> D-Glucosamine 6-phosphate (R02060, EC 5.4.2.10). Catalysed by phosphoglucosamine mutase: glmM (SAMEA4384403_0366).
3) alpha-D-Glucosamine 1-phosphate => N-Acetyl-alpha-D-glucosamine 1-phosphate. Acetyl-CoA + alpha-D-Glucosamine 1-phosphate <=> CoA + N-Acetyl-alpha-D-glucosamine 1-phosphate (R05332, EC 2.3.1.157). Catalysed by bifunctional UDP-N-acetylglucosamine pyrophosphorylase / glucosamine-1-phosphate N-acetyltransferase: glmU (SAMEA4384403_2378).
4) N-Acetyl-alpha-D-glucosamine 1-phosphate => UDP-N-acetyl-alpha-D-glucosamine. UTP + N-Acetyl-alpha-D-glucosamine 1-phosphate <=> Diphosphate + UDP-N-acetyl-alpha-D-glucosamine (R00416, EC 2.7.7.23). Catalysed by bifunctional UDP-N-acetylglucosamine pyrophosphorylase / glucosamine-1-phosphate N-acetyltransferase: glmU.
5) UDP-N-acetyl-alpha-D-glucosamine => UDP-N-acetyl-3-(1-carboxyvinyl)-D-glucosamine. Phosphoenolpyruvate + UDP-N-acetyl-alpha-D-glucosamine <=> UDP-N-acetyl-3-(1-carboxyvinyl)-D-glucosamine + Orthophosphate (R00660, EC 2.5.1.7). Catalysed by UDP-N-acetylglucosamine 1-carboxyvinyltransferase: murA2 (SAMEA4384403_0630), murA (SAMEA4384403_0655).
6) UDP-N-acetyl-3-(1-carboxyvinyl)-D-glucosamine => UDP-N-acetylmuramate. UDP-N-acetylmuramate + NAD+ <=> UDP-N-acetyl-3-(1-carboxyvinyl)-D-glucosamine + NADH + H+ (R03191, EC 1.3.1.98). Catalysed by UDP-N-acetylmuramate dehydrogenase: murB (SAMEA4384403_2079). Alternatively: UDP-N-acetylmuramate + NADP+ <=> UDP-N-acetyl-3-(1-carboxyvinyl)-D-glucosamine + NADPH + H+ (R03192, EC 1.3.1.98). Catalysed by UDP-N-acetylmuramate dehydrogenase: murB.

[UDP-Glc biosynthesis, Glc => UDP-Glc (module M00549, complete in this genome)]
1) alpha-D-Glucose => alpha-D-Glucose 6-phosphate. ATP + alpha-D-Glucose <=> ADP + alpha-D-Glucose 6-phosphate (R01786, EC 2.7.1.2). Catalysed by glucokinase: glcA_2 (SAMEA4384403_1224).
2) alpha-D-Glucose 6-phosphate <=> D-Glucose 1-phosphate. D-Glucose 1-phosphate <=> alpha-D-Glucose 6-phosphate (R00959, EC 5.4.2.2). Catalysed by phosphoglucomutase: pgcA (SAMEA4384403_1795).
3) D-Glucose 1-phosphate <=> UDP-glucose. UTP + D-Glucose 1-phosphate <=> Diphosphate + UDP-glucose (R00289, EC 2.7.7.9). Catalysed by UTP--glucose-1-phosphate uridylyltransferase: galU (SAMEA4384403_1796).

[Further reactions]
- D-Fructose 6-phosphate <=> D-Mannose 6-phosphate. D-Mannose 6-phosphate <=> D-Fructose 6-phosphate (R00772, EC 5.3.1.8). Catalysed by mannose-6-phosphate isomerase: manA (SAMEA4384403_0590).
- UDP-glucose <=> UDP-alpha-D-galactose (R00291, EC 5.1.3.2). Catalysed by UDP-glucose 4-epimerase: galE (SAMEA4384403_2204).
- D-Glucosamine 6-phosphate => D-Fructose 6-phosphate. D-Glucosamine 6-phosphate + H2O <=> D-Fructose 6-phosphate + Ammonia (R00765, EC 3.5.99.6). Catalysed by glucosamine-6-phosphate deaminase: nagB (SAMEA4384403_2289).
- UDP-N-acetyl-alpha-D-glucosamine <=> UDP-N-acetyl-D-mannosamine (R00420, EC 5.1.3.14). Catalysed by UDP-N-acetylglucosamine 2-epimerase (non-hydrolysing): mnaA (SAMEA4384403_0644).
- N-Acetyl-D-mannosamine 6-phosphate <=> N-Acetyl-D-glucosamine 6-phosphate. N-Acetyl-D-glucosamine 6-phosphate <=> N-Acetyl-D-mannosamine 6-phosphate (R02087, EC 5.1.3.9). Catalysed by N-acylglucosamine-6-phosphate 2-epimerase: nanE (SAMEA4384403_2290).
- N-Acetyl-D-glucosamine 6-phosphate => D-Glucosamine 6-phosphate. N-Acetyl-D-glucosamine 6-phosphate + H2O <=> D-Glucosamine 6-phosphate + Acetate (R02059, EC 3.5.1.25). Catalysed by N-acetylglucosamine-6-phosphate deacetylase: nagA (SAMEA4384403_0887).
- N-Acetyl-D-glucosamine => N-Acetyl-D-glucosamine 6-phosphate. Protein N(pi)-phospho-L-histidine + N-Acetyl-D-glucosamine <=> Protein histidine + N-Acetyl-D-glucosamine 6-phosphate (R05199, EC 2.7.1.193). Catalysed by sugar PTS system EIIA component: crr (SAMEA4384403_1355); N-acetylglucosamine PTS system EIICBA or EIICB component: ptsG_1 (SAMEA4384403_2239).
- N-Acetylmuramic acid 6-phosphate <=> N-Acetyl-D-glucosamine 6-phosphate. (R)-Lactate + N-Acetyl-D-glucosamine 6-phosphate <=> N-Acetylmuramic acid 6-phosphate + H2O (R08555, EC 4.2.1.126). Catalysed by N-acetylmuramic acid 6-phosphate etherase: murQ (SAMEA4384403_0300).
- N-Acetylmuramate => N-Acetylmuramic acid 6-phosphate. N-Acetylmuramate + Protein N(pi)-phospho-L-histidine <=> N-Acetylmuramic acid 6-phosphate + Protein histidine (R08559, EC 2.7.1.192). Catalysed by sugar PTS system EIIA component: crr.
- alpha-D-Glucose 6-phosphate <=> beta-D-Fructose 6-phosphate (R02740, EC 5.3.1.9). Catalysed by glucose-6-phosphate isomerase: pgi (SAMEA4384403_1898).
- alpha-D-Glucose 6-phosphate <=> D-Fructose 6-phosphate (R13199, EC 5.3.1.9). Catalysed by glucose-6-phosphate isomerase: pgi.
- D-Mannose => D-Mannose 6-phosphate. Protein N(pi)-phospho-L-histidine + D-Mannose <=> Protein histidine + D-Mannose 6-phosphate (R02630, EC 2.7.1.191). Catalysed by mannose PTS system EIIA component: manX (SAMEA4384403_0255); mannose PTS system EIIC component: agaC (SAMEA4384403_0253); mannose PTS system EIID component: manZ (SAMEA4384403_0254).
- D-Fructose => D-Fructose 6-phosphate. ATP + D-Fructose <=> ADP + D-Fructose 6-phosphate (R00760, EC 2.7.1.4). Catalysed by fructokinase: glcA_1 (SAMEA4384403_0431).
- D-Glucose => alpha-D-Glucose 6-phosphate. Protein N(pi)-phospho-L-histidine + D-Glucose <=> Protein histidine + alpha-D-Glucose 6-phosphate (R02738, EC 2.7.1.199). Catalysed by sugar PTS system EIIA component: crr; maltose/glucose PTS system EIICB component: ptsG_2 (SAMEA4384403_2291); glucose PTS system EIICBA or EIICB component: glcA_3 (SAMEA4384403_1427), glcB_1 (SAMEA4384403_1428).

[Other genes on the map]
- nanA_1 (SAMEA4384403_0482): N-acetylneuraminate lyase [K01639; EC 4.1.3.3]
- ywqF (SAMEA4384403_1794): UDP-N-acetyl-D-mannosamine dehydrogenase [K02472; EC 1.1.1.336]

[Modules complete in this genome]
- UDP-Glc biosynthesis, Glc => UDP-Glc (M00549)
- UDP-GlcNAc biosynthesis, prokaryotes, Fru-6P => UDP-GlcNAc (M00909)
- UDP-MurNAc biosynthesis, Fru-6P => UDP-MurNAc (M00995)
